Organism: Gracilibacillus dipsosauri. Proteins placed by automatic annotation (unreviewed entries).

Sub-pathway: 7,8-dihydroneopterin triphosphate from GTP
Step 1 of 1: GTP cyclohydrolase I (EC 3.5.4.16). Genes: folE2 (DLJ74_10090, A0A317KYZ7)
  GTP + H2O = 7,8-dihydroneopterin 3'-triphosphate + formate + H(+) [RHEA:17473]

Pathway: 7,8-dihydroneopterin triphosphate biosynthesis (cofactor biosynthesis) in Gracilibacillus dipsosauri.
